Selenocompound metabolism - Anguilla anguilla (European eel)
KEGG pathway aang00450
Organism: Anguilla anguilla (European eel) (Eukaryotes > Animals > Fishes > other Teleostei)
The steps and any description are KEGG's general ones. This genome's genes are matched to them by orthology.
Class: Metabolism > Metabolism of other amino acids

Reactions:
L-Selenocysteine => L-Alanine + Hydrogen selenide. L-Selenocysteine + Reduced acceptor <=> Hydrogen selenide + L-Alanine + Acceptor (R03599, EC 4.4.1.16). Catalysed by selenocysteine lyase: scly (118224615).
Hydrogen selenide => Selenophosphoric acid. ATP + Hydrogen selenide + H2O <=> AMP + Selenophosphoric acid + Orthophosphate (R03595, EC 2.7.9.3). Catalysed by selenide, water dikinase: sephs3 (118210601), sephs1 (118219155).
O-Phosphoseryl-tRNA(Sec) + Selenophosphoric acid => L-Selenocysteinyl-tRNA(Sec). O-Phosphoseryl-tRNA(Sec) + Selenophosphoric acid + H2O <=> L-Selenocysteinyl-tRNA(Sec) + 2 Orthophosphate (R08224, EC 2.9.1.2). Catalysed by O-phospho-L-seryl-tRNASec:L-selenocysteinyl-tRNA synthase: sepsecs (118231100).
Selenate => Adenylyl selenate. ATP + Selenate <=> Diphosphate + Adenylyl selenate (R04929, EC 2.7.7.4). Catalysed by 3'-phosphoadenosine 5'-phosphosulfate synthase: papss2b (118220704), papss1 (118227699).
Se-Methyl-L-selenocysteine => Methaneselenol. Se-Methyl-L-selenocysteine + H2O <=> Pyruvate + Ammonia + Methaneselenol (R09366, EC 4.4.1.1, 4.4.1.13). Catalysed by kynurenine---oxoglutarate transaminase / cysteine-S-conjugate beta-lyase / glutamine---phenylpyruvate transaminase: kyat1 (118212819), 118225054, 118226471; cystathionine gamma-lyase: 118225241.
Se-Methyl-L-selenocysteine => Methylselenopyruvate. Se-Methyl-L-selenocysteine + 4-Methylthio-2-oxobutanoic acid <=> Methylselenopyruvate + L-Methionine (R09373, EC 2.6.1.-). Catalysed by kynurenine---oxoglutarate transaminase / cysteine-S-conjugate beta-lyase / glutamine---phenylpyruvate transaminase: kyat1, 118225054, 118226471.
L-Selenocystathionine => Selenohomocysteine. L-Selenocystathionine + H2O <=> Selenohomocysteine + Ammonia + Pyruvate (R04941, EC 4.4.1.13). Catalysed by kynurenine---oxoglutarate transaminase / cysteine-S-conjugate beta-lyase / glutamine---phenylpyruvate transaminase: kyat1, 118225054, 118226471.
Selenohomocysteine => L-Selenomethionine. Selenohomocysteine + 5-Methyltetrahydropteroyltri-L-glutamate <=> L-Selenomethionine + Tetrahydropteroyltri-L-glutamate (R09365, EC 2.1.1.13). Catalysed by 5-methyltetrahydrofolate--homocysteine methyltransferase: mtr (118221195).
L-Selenomethionine => Methaneselenol. L-Selenomethionine + H2O <=> Methaneselenol + Ammonia + 2-Oxobutanoate (R04770, EC 4.4.1.1). Catalysed by cystathionine gamma-lyase: 118225241.
L-Selenomethionine => Selenomethionyl-tRNA(Met). ATP + L-Selenomethionine + tRNA(Met) <=> AMP + Diphosphate + Selenomethionyl-tRNA(Met) (R04773, EC 6.1.1.10). Catalysed by methionyl-tRNA synthetase: mars1 (118210564), mars2 (118235792).
Selenite => Hydrogen selenide. Hydrogen selenide + 3 NADP+ + 3 H2O <=> Selenite + 3 NADPH + 5 H+ (R03596, EC 1.8.1.9). Catalysed by thioredoxin reductase (NADPH): txnrd2.2 (118207061), txnrd3 (118211308).
L-Seryl-tRNA(Sec) => O-Phosphoseryl-tRNA(Sec). L-Seryl-tRNA(Sec) + ATP <=> O-Phosphoseryl-tRNA(Sec) + ADP (R08223, EC 2.7.1.164). Catalysed by O-phosphoseryl-tRNA(Sec) kinase: 118217580.
Methylselenic acid => Methaneselenol. 2 NADPH + 2 H+ + Methylselenic acid <=> 2 NADP+ + 2 H2O + Methaneselenol (R09372, EC 1.8.1.9). Catalysed by thioredoxin reductase (NADPH): txnrd2.2, txnrd3.
